Lipopolysaccharide biosynthesis in Allorhizobium ampelinum S4

Class: Bacterial outer membrane biogenesis. Proteins placed by automatic annotation (unreviewed entries).

Member: 3-deoxy-8-phosphooctulonate synthase (EC 2.5.1.55). Genes: kdsA (Avi_2107, B9JW74)
  D-arabinose 5-phosphate + phosphoenolpyruvate + H2O = 3-deoxy-alpha-D-manno-2-octulosonate-8-phosphate + phosphate [RHEA:14053]
Member: 3-deoxy-manno-octulosonate cytidylyltransferase (EC 2.7.7.38). Genes: kdsB (Avi_0103, B9JY24)
  3-deoxy-alpha-D-manno-oct-2-ulosonate + CTP = CMP-3-deoxy-beta-D-manno-octulosonate + diphosphate [RHEA:23448]
